(R)-pantothenate biosynthesis in Ilyomonas limi

Class: Cofactor biosynthesis. Proteins placed by automatic annotation (unreviewed entries).

Sub-pathway: (R)-pantoate from 3-methyl-2-oxobutanoate
Step 1 of 2: 3-methyl-2-oxobutanoate hydroxymethyltransferase (EC 2.1.2.11). Genes: panB (FC093_13225, A0A4U3L2H3)
  (6R)-5,10-methylene-5,6,7,8-tetrahydrofolate + 3-methyl-2-oxobutanoate + H2O = 2-dehydropantoate + (6S)-5,6,7,8-tetrahydrofolate [RHEA:11824]

Sub-pathway: beta-alanine from L-aspartate
Step 1 of 1: aspartate 1-decarboxylase (EC 4.1.1.11). Genes: panD (FC093_14275, A0A4U3KXX0), panD (FC093_21450, A0A4V5UTH0)
  L-aspartate + H(+) = beta-alanine + CO2 [RHEA:19497]

Sub-pathway: (R)-pantothenate from (R)-pantoate and beta-alanine
Step 1 of 1: pantoate--beta-alanine ligase (AMP-forming) (EC 6.3.2.1). Genes: panC (FC093_09275, A0A4U3L1K3)
  (R)-pantoate + beta-alanine + ATP = (R)-pantothenate + AMP + diphosphate + H(+) [RHEA:10912]
